Pathway: Tyrosine metabolism - Stenotrophomonas lactitubi
KEGG pathway slab00350
Organism: Stenotrophomonas lactitubi (Prokaryotes > Bacteria > other Gammaproteobacteria > Stenotrophomonas)
Derived from the reference map by orthology, which does not show that the pathway is active here.
Only part of this genome's gene assignments is listed here.
Class: Metabolism > Amino acid metabolism

## Reactions
  Homogentisate => 4-Maleylacetoacetate. Homogentisate + Oxygen <=> 4-Maleylacetoacetate (R02519, EC 1.13.11.5). Catalysed by homogentisate 1,2-dioxygenase: hmgA (AB9L18_01575).
  4-Maleylacetoacetate <=> 4-Fumarylacetoacetate (R03181, EC 5.2.1.2). Catalysed by maleylacetoacetate isomerase: maiA (AB9L18_17760).
  4-Hydroxyphenylacetaldehyde => 4-Hydroxyphenylethanol. 4-Hydroxyphenylethanol + NAD+ <=> 4-Hydroxyphenylacetaldehyde + NADH + H+ (R04304, EC 1.1.1.90). Catalysed by aryl-alcohol dehydrogenase: AB9L18_02835.
  3,4-Dihydroxyphenylethyleneglycol <=> 3,4-Dihydroxymandelaldehyde. 3,4-Dihydroxyphenylethyleneglycol + NAD+ <=> 3,4-Dihydroxymandelaldehyde + NADH + H+ (R04880, EC 1.1.1.1). Catalysed by alcohol dehydrogenase, propanol-preferring: adhP (AB9L18_20320).
